Fructose and mannose metabolism - Roseibium porphyridii
KEGG pathway rpop00051
Organism: Roseibium porphyridii (Prokaryotes > Bacteria > Alphaproteobacteria > Roseibium)
The steps and any description are KEGG's general ones. This genome's genes are matched to them by orthology.
Class: Metabolism > Carbohydrate metabolism

GDP-Man biosynthesis, Fru-6P => GDP-Man (module M01000, complete in this genome)
1. D-Fructose 6-phosphate <=> D-Mannose 6-phosphate. D-Mannose 6-phosphate <=> D-Fructose 6-phosphate (R00772, EC 5.3.1.8). Catalysed by mannose-1-phosphate guanylyltransferase / mannose-6-phosphate isomerase: K1718_18045; mannose-6-phosphate isomerase: K1718_16995.
2. D-Mannose 6-phosphate <=> D-Mannose 1-phosphate (R01818, EC 5.4.2.8). Catalysed by phosphomannomutase / phosphoglucomutase: K1718_24480.
3. D-Mannose 1-phosphate => GDP-mannose. GTP + D-Mannose 1-phosphate <=> Diphosphate + GDP-mannose (R00885, EC 2.7.7.13). Catalysed by mannose-1-phosphate guanylyltransferase / mannose-6-phosphate isomerase: K1718_18045.

Further reactions
  GDP-mannose => GDP-4-dehydro-6-deoxy-D-mannose. GDP-mannose <=> GDP-4-dehydro-6-deoxy-D-mannose + H2O (R00888, EC 4.2.1.47). Catalysed by GDPmannose 4,6-dehydratase: K1718_18315.
  D-Fructose => D-Fructose 6-phosphate. ATP + D-Fructose <=> ADP + D-Fructose 6-phosphate (R00760, EC 2.7.1.4). Catalysed by fructokinase: K1718_10750, K1718_17400.
  D-Fructose 1,6-bisphosphate => D-Fructose 6-phosphate. D-Fructose 1,6-bisphosphate + H2O <=> D-Fructose 6-phosphate + Orthophosphate (R00762, EC 3.1.3.11). Catalysed by fructose-1,6-bisphosphatase I: K1718_11375; fructose-1,6-bisphosphatase II / sedoheptulose-1,7-bisphosphatase: glpX (K1718_16860).
  D-Fructose 1,6-bisphosphate <=> D-Glyceraldehyde 3-phosphate. D-Fructose 1,6-bisphosphate <=> Glycerone phosphate + D-Glyceraldehyde 3-phosphate (R01068, EC 4.1.2.13). Catalysed by fructose-bisphosphate aldolase, class II: fba (K1718_05150), K1718_06820.
  D-Glyceraldehyde 3-phosphate <=> Glycerone phosphate (R01015, EC 5.3.1.1). Catalysed by triosephosphate isomerase (TIM): tpiA (K1718_14695).
  D-Fructose 1-phosphate <=> Glycerone phosphate + D-Glyceraldehyde (R02568, EC 4.1.2.13). Catalysed by fructose-bisphosphate aldolase, class II: fba, K1718_06820.
  D-Mannose => D-Mannose 6-phosphate. Protein N(pi)-phospho-L-histidine + D-Mannose <=> Protein histidine + D-Mannose 6-phosphate (R02630, EC 2.7.1.191). Catalysed by mannose PTS system EIIA component: K1718_26465.
  GDP-mannose => GDP-D-mannuronate. GDP-mannose + H2O + 2 NAD+ <=> GDP-D-mannuronate + 2 NADH + 2 H+ (R00880, EC 1.1.1.132). Catalysed by GDP-mannose 6-dehydrogenase: K1718_15110.
  GDP-D-mannuronate => (beta-D-Mannuronate)n. GDP-D-mannuronate + (beta-D-Mannuronate)n <=> (beta-D-Mannuronate)n + GDP (R08692, EC 2.4.1.33). Catalysed by mannuronan synthase: K1718_15060.
  L-Rhamnose <=> L-Rhamnulose (R02437, EC 5.3.1.14). Catalysed by L-rhamnose isomerase / sugar isomerase: rhaI (K1718_02910).
  2-Dehydro-3-deoxy-L-rhamnonate => 2,4-Diketo-3-deoxy-L-fuconate. 2-Dehydro-3-deoxy-L-rhamnonate + NAD+ <=> 2,4-Diketo-3-deoxy-L-fuconate + NADH + H+ (R11339, EC 1.1.1.401). Catalysed by 2-dehydro-3-deoxy-L-rhamnonate dehydrogenase (NAD+): K1718_07155, K1718_20950.
  D-Sorbitol <=> D-Fructose. D-Sorbitol + NAD+ <=> D-Fructose + NADH + H+ (R00875, EC 1.1.1.-). Catalysed by galactitol 2-dehydrogenase / sorbitol dehydrogenase: K1718_06600.
  alpha-D-Glucose <=> D-Fructose (R00878, EC 5.3.1.5). Catalysed by xylose isomerase: xylA (K1718_00960).
  L-Fuculose 1-phosphate => (S)-Lactaldehyde + Glycerone phosphate. L-Fuculose 1-phosphate <=> Glycerone phosphate + (S)-Lactaldehyde (R02262, EC 4.1.2.17). Catalysed by L-fuculose-phosphate aldolase: K1718_04435, K1718_07640.
  L-Fucose => L-Fucono-1,5-lactone. L-Fucose + NAD+ <=> L-Fucono-1,5-lactone + NADH + H+ (R08926, EC 1.1.1.122). Catalysed by D-threo-aldose 1-dehydrogenase: K1718_07135, K1718_19580.
  L-Fucono-1,5-lactone => L-Fuconate. L-Fucono-1,5-lactone + H2O <=> L-Fuconate (R10689, EC 3.1.1.120). Catalysed by L-fucono-1,5-lactonase: K1718_07145, K1718_19575.
  2-Dehydro-3-deoxy-L-fuconate => 2,4-Diketo-3-deoxy-L-fuconate. 2-Dehydro-3-deoxy-L-fuconate + NAD+ <=> 2,4-Diketo-3-deoxy-L-fuconate + NADH + H+ (R10690, EC 1.1.1.434). Catalysed by 2-dehydro-3-deoxy-L-fuconate 4-dehydrogenase: K1718_07185.
  Mannitol <=> D-Fructose. Mannitol + NAD+ <=> D-Fructose + NADH + H+ (R00868, EC 1.1.1.67). Catalysed by mannitol 2-dehydrogenase: K1718_06595.
  D-Mannitol 1-phosphate <=> Mannitol. D-Mannitol 1-phosphate + H2O <=> Mannitol + Orthophosphate (R02167, EC 3.1.3.22). Catalysed by mannitol-1-/sugar-/sorbitol-6-phosphatase: K1718_21165.

Modules complete in this genome
  GDP-Man biosynthesis, Fru-6P => GDP-Man (M01000)
